DUMP biosynthesis in Mycobacterium triviale

Class: Pyrimidine metabolism. Proteins placed by automatic annotation (unreviewed entries).

Sub-pathway: dUMP from dCTP
Step 1 of 1: dCTP deaminase (dUMP-forming) (EC 3.5.4.30). Genes: dcd (AWC30_04680, A0A1X2EMM0)
  dCTP + 2 H2O = dUMP + NH4(+) + diphosphate [RHEA:19205]

Sub-pathway: dUMP from dCTP (dUTP route)
Step 2 of 2: dUTP diphosphatase (EC 3.6.1.23). Genes: dut (AWC30_14205, A0A1X2EG64)
  dUTP + H2O = dUMP + diphosphate + H(+) [RHEA:10248]
